Protein translocation > endoplasmic reticulum > co-translational insertion system > accessory component Sec62
Avicennia marina, MapMan bin assignment (PLAZA 5.0)

Identifier: 23.3.1.4
Parent bin: Protein translocation > endoplasmic reticulum > co-translational insertion system

Genes assigned to this bin (3):
- MSTRG.18430
- MSTRG.21373
- MSTRG.21374
